Organism: Micromonas commoda
Source: MapMan bin assignment (PLAZA 5.0)

Genes assigned to this bin (1):
- MCO05G310

MapMan bin: Polyamine metabolism > putrescine biosynthesis > cytosolic pathway > ornithine decarboxylase
Identifier: 8.1.2.1
Parent bin: Polyamine metabolism > putrescine biosynthesis > cytosolic pathway
